Chlorella Ohadii GEM (fayazsoleymani/c_ohadii_GEM): Thiamine metabolism
Organism: Chlorella ohadii
4 reactions.
The model file names no subsystems; reactions are grouped by the subsystem or pathway that their identifiers have in BiGG, VMH, KEGG or MetaCyc, so a group may be only a fragment of its pathway.

- 4.88303e-05 prot_KAI7844456.1 + pmet_R10712 => in the 0. 2-methyl-4-amino-5-hydroxymethylpyrimidine-diphosphate:2-(2-carboxy-4-methylthiazol-5-yl)ethyl phosphate 2-methyl-4-aminopyrimidine-5-methenyltransferase, no gene assigned.
- 5.80273e-05 prot_KAI7844455.1 + pmet_R10712 => in the 0. 2-methyl-4-amino-5-hydroxymethylpyrimidine-diphosphate:2-(2-carboxy-4-methylthiazol-5-yl)ethyl phosphate 2-methyl-4-aminopyrimidine-5-methenyltransferase, no gene assigned.
- 1.88356e-05 prot_KAI7844456.1 [0] + pmet_R10712 [boundary] =>. 2-methyl-4-amino-5-hydroxymethylpyrimidine-diphosphate:2-(2-carboxy-4-methylthiazol-5-yl)ethyl phosphate 2-methyl-4-aminopyrimidine-5-methenyltransferase, no gene assigned.
- 1.92877e-05 prot_KAI7844455.1 [0] + pmet_R10712 [boundary] =>. 2-methyl-4-amino-5-hydroxymethylpyrimidine-diphosphate:2-(2-carboxy-4-methylthiazol-5-yl)ethyl phosphate 2-methyl-4-aminopyrimidine-5-methenyltransferase, no gene assigned.